Starch and sucrose metabolism in Streptomyces flavogriseus (strain ATCC 33331 / DSM 40990 / IAF-45CD)
Subsystem of Path2Models BMID000000141976, a genome-scale metabolic model of Streptomyces flavogriseus (strain ATCC 33331 / DSM 40990 / IAF-45CD). It holds 29 reactions and 52 genes.
The model assigns no subsystems; reactions are grouped by the KEGG pathway of their KEGG reaction, so a group may be only a fragment of its pathway. Arrows are two-way because the pipeline did not curate directions.

1. alpha-D-Glucose 6-phosphate ketol-isomerase, EC 5.3.1.9
   beta-D-fructofuranose 6-phosphate(2-) ⇌ alpha-D-glucose 6-phosphate(2-)  (intracellular)
   Genes: Sfla_4884 or MetaCyc_GI5Y_4958_MONOMER
   KEGG R02740

2. alpha-D-Glucose 1-phosphate 1,6-phosphomutase, EC 5.4.2.10, 5.4.2.2, 5.4.2.5, 5.4.2.6, 5.4.2.8
   alpha-D-glucose 6-phosphate(2-) ⇌ alpha-D-glucose 1-phosphate(2-)  (intracellular)
   Genes: Sfla_5973 or MetaCyc_GI5Y_2359_MONOMER or MetaCyc_GI5Y_3932_MONOMER or MetaCyc_GI5Y_6061_MONOMER
   KEGG R00959

3. UTP:alpha-D-glucose-1-phosphate uridylyltransferase, EC 2.7.7.9
   H(+) + diphosphate(3-) + UDP-D-glucose(2-) ⇌ H(+) + UTP (3-) + alpha-D-glucose 1-phosphate(2-)  (intracellular)
   Genes: Sfla_3703 or MetaCyc_GI5Y_3753_MONOMER
   KEGG R00289

4. 1,4-alpha-D-Glucan:orthophosphate alpha-D-glucosyltransferase, EC 2.4.1.1
   linear maltodextrin + alpha-D-glucose 1-phosphate(2-) ⇌ starch + phosphate  (intracellular)
   Genes: Sfla_1892
   KEGG R02111, R06185

5. 1,4-alpha-D-Glucan:1,4-alpha-D-glucan 6-alpha-D-(1,4-alpha-D-glucano)-transferase, EC 2.4.1.18
   linear maltodextrin ⇌ starch  (intracellular)
   Genes: Sfla_1896
   KEGG R02110, R06186

6. 1,4-alpha-D-Glucan glucanohydrolase, EC 3.2.1.1
   starch ⇌ starch + H2O  (intracellular)
   Genes: Sfla_1894 or Sfla_4612
   KEGG R02108, R06209

7. R09995
   alpha,alpha-trehalose ⇌ starch  (intracellular)
   Genes: Sfla_1170 or Sfla_1171 or Sfla_1176 or Sfla_1883
   KEGG R09995

8. CTP:alpha-D-glucose-1-phosphate cytidylyltransferase, EC 2.7.7.33
   H(+) + diphosphate(3-) + CDP-D-glucose(2-) ⇌ H(+) + CTP(3-) + alpha-D-glucose 1-phosphate(2-)  (intracellular)
   KEGG R00956

9. ATP:alpha-D-glucose 6-phosphotransferase, EC 2.7.1.1, 2.7.1.2
   H(+) + alpha-D-glucose 6-phosphate(2-) + ADP ⇌ ATP + alpha-D-glucose  (intracellular)
   Genes: Sfla_1012 or Sfla_1124 or Sfla_2800 or Sfla_4692 or Sfla_5761 or Sfla_2214
   KEGG R01786

10. sucrose alpha-glucohydrolase, EC 3.2.1.20, 3.2.1.21, 3.2.1.22, 3.2.1.26, 3.2.1.48
   sucrose + H2O ⇌ beta-D-fructofuranose + alpha-D-glucose  (intracellular)
   Genes: Sfla_4601 or Sfla_5474 or Sfla_5918
   KEGG R00802, R06088

11. D-Glucoside glucohydrolase, EC 3.2.1.21
   H2O + D-glucoside ⇌ a primary alcohol + alpha-D-glucose  (intracellular)
   Genes: Sfla_0764 or Sfla_1248 or Sfla_1803 or Sfla_1804 or Sfla_1819 or Sfla_2191 or Sfla_4095 or Sfla_4123 or Sfla_5737 or Sfla_6359
   KEGG R03527

12. maltose glucohydrolase, EC 3.2.1.20
   maltose + H2O ⇌ 2 alpha-D-glucose  (intracellular)
   Genes: Sfla_4601 or Sfla_5474 or Sfla_5918 or Sfla_4230
   KEGG R00028, R06084

13. alpha-D-Glucose 6-phosphate phosphohydrolase, EC 3.1.3.9
   H2O + alpha-D-glucose 6-phosphate(2-) ⇌ phosphate + alpha-D-glucose  (intracellular)
   Genes: Sfla_1012 or Sfla_1124 or Sfla_2214 or Sfla_2800 or Sfla_4692 or Sfla_5761
   KEGG R01788

14. ATP:D-fructose 6-phosphotransferase, EC 2.7.1.1, 2.7.1.4
   H(+) + ADP + beta-D-fructofuranose 6-phosphate(2-) ⇌ beta-D-fructofuranose + ATP  (intracellular)
   Genes: Sfla_5879 or Sfla_5924
   KEGG R00760, R00867

15. UDPglucose:D-glucose-6-phosphate 1-alpha-D-glucosyltransferase, EC 2.4.1.15
   H(+) + UDP + alpha,alpha-trehalose 6-phosphate(2-) ⇌ alpha-D-glucose 6-phosphate(2-) + UDP-D-glucose(2-)  (intracellular)
   Genes: Sfla_2796 or MetaCyc_GI5Y_2817_MONOMER
   KEGG R02737, R06226

16. UDP-glucose:NAD+ 6-oxidoreductase, EC 1.1.1.22
   H2O + UDP-D-glucose(2-) + 2 NAD(+) ⇌ 3 H(+) + 2 NADH(2-) + UDP-alpha-D-glucuronate(3-)  (intracellular)
   Genes: Sfla_3850
   KEGG R00286

17. Pectin pectylhydrolase, EC 3.1.1.11
   H2O + a pectin ⇌ methanol + Pectate  (intracellular)
   Genes: Sfla_0773 or Sfla_4932
   KEGG R02362, R06250

18. Trehalose-6-phosphate phosphohydrolase, EC 3.1.3.12
   H2O + alpha,alpha-trehalose 6-phosphate(2-) ⇌ alpha,alpha-trehalose + phosphate  (intracellular)
   Genes: Sfla_2797 or MetaCyc_GI5Y_2818_MONOMER
   KEGG R02778, R06228

19. R02780, EC 2.7.1.69
   2 H(+) + alpha,alpha-trehalose 6-phosphate(2-) + Protein histidine ⇌ alpha,alpha-trehalose + Protein N(pi)-phospho-L-histidine  (intracellular)
   Genes: Sfla_5478
   KEGG R02780, R06229

20. Protein-N(pai)-phosphohistidine:sugar N(pai)-phosphotransferase, EC 2.7.1.69
   2 H(+) + maltose 6'-phosphate(2-) + Protein histidine ⇌ maltose + Protein N(pi)-phospho-L-histidine  (intracellular)
   Genes: Sfla_5478 or Sfla_5687
   KEGG R04111, R06236

21. 1,4-alpha-D-Glucan:1,4-alpha-D-glucan 4-alpha-D-glycosyltransferase, EC 2.4.1.25
   maltose ⇌ D-glucopyranose + linear maltodextrin  (intracellular)
   Genes: Sfla_4230 or Sfla_4601 or Sfla_5474 or Sfla_5918
   KEGG R05196, R06069

22. alpha-maltose 1-phosphate:(1->4)-alpha-D-glucan 4-alpha-D-maltosyltransferase, EC 2.4.99.16
   linear maltodextrin + phosphate ⇌ alpha-maltose 1-phosphate + linear maltodextrin  (intracellular)
   Genes: Sfla_1893
   KEGG R09994

23. ATP:alpha-maltose 1-phosphotransferase, EC 2.7.1.175
   H(+) + alpha-maltose 1-phosphate + ADP ⇌ maltose + ATP  (intracellular)
   Genes: Sfla_1895
   KEGG R09945

24. Maltose alpha-D-glucosylmutase, EC 5.4.99.16, 5.4.99.6
   alpha,alpha-trehalose ⇌ maltose  (intracellular)
   Genes: Sfla_1894
   KEGG R01557, R06218

25. ADP-glucose: D-glucose 1-alpha-D-glucosyltransferase, EC 2.4.1.245
   H(+) + alpha,alpha-trehalose + ADP ⇌ D-glucopyranose + ADP-D-glucose  (intracellular)
   Genes: MetaCyc_GI5Y_1908_MONOMER
   KEGG R08946

26. beta-D-Glucose 1-phosphate 1,6-phosphomutase, EC 5.4.2.6
   beta-D-glucose 1-phosphate(2-) ⇌ beta-D-glucose 6-phosphate(2-)  (intracellular)
   KEGG R02728

27. 1,4-beta-D-Glucan glucohydrolase, EC 3.2.1.21
   H2O + Cellulose ⇌ beta-D-glucose + Cellulose  (intracellular)
   Genes: Sfla_0764 or Sfla_1248 or Sfla_1803 or Sfla_1804 or Sfla_1819 or Sfla_2191 or Sfla_4095 or Sfla_4123 or Sfla_5737 or Sfla_6359
   KEGG R02887, R06077

28. cellobiose glucohydrolase, EC 3.2.1.21
   H2O + cellobiose ⇌ 2 beta-D-glucose  (intracellular)
   Genes: Sfla_0764 or Sfla_1248 or Sfla_1803 or Sfla_1804 or Sfla_1819 or Sfla_2191 or Sfla_4095 or Sfla_4123 or Sfla_5737 or Sfla_6359
   KEGG R00026

29. 1,4-(1,3;1,4)-beta-D-Glucan 4-glucanohydrolase, EC 3.2.1.4, 3.2.1.91
   H2O + Cellulose ⇌ cellobiose + Cellulose  (intracellular)
   Genes: Sfla_0603 or Sfla_1774
   KEGG R02886